Mureine biosynthesis in Anaerolineaceae bacterium oral taxon 439 W11661

Genome GCA_001717545.1 (Chloroflexota); 11 of 11 orthologous groups present.

- MurA, UDP-N-acetylglucosamine enolpyruvyl transferase (COG0766; EC 2.5.1.7): BEQ56_00445 (AOH42088.1, 428 aa)
  phosphoenolpyruvate + UDP-N-acetyl-alpha-D-glucosamine = UDP-N-acetyl-3-O-(1-carboxyvinyl)-alpha-D-glucosamine + phosphate
- MurB, UDP-N-acetylmuramate dehydrogenase (COG0812; 1.3.1.98): BEQ56_10870 (AOH43932.1, 773 aa)
  UDP-N-acetyl-alpha-D-muramate + NADP(+) = UDP-N-acetyl-3-O-(1-carboxyvinyl)-alpha-D-glucosamine + NADPH + H(+)
- MurC, UDP-N-acetylmuramate-alanine ligase (COG0773; EC 6.3.2.8): BEQ56_10870 (AOH43932.1, 773 aa)
  UDP-N-acetyl-alpha-D-muramate + L-alanine + ATP = UDP-N-acetyl-alpha-D-muramoyl-L-alanine + ADP + phosphate + H(+)
- MurD, UDP-N-acetylmuramoylalanine-D-glutamate ligase (COG0771; EC 6.3.2.9): BEQ56_10860 (AOH43930.1, 475 aa)
  UDP-N-acetyl-alpha-D-muramoyl-L-alanine + D-glutamate + ATP = UDP-N-acetyl-alpha-D-muramoyl-L-alanyl-D-glutamate + ADP + phosphate + H(+)
- MurE, UDP-N-acetylmuramyl tripeptide synthase (COG0769; EC 6.3.2.13): BEQ56_04520 (AOH42804.1, 567 aa)
  UDP-N-acetyl-alpha-D-muramoyl-L-alanyl-D-glutamate + meso-2,6-diaminopimelate + ATP = UDP-N-acetyl-alpha-D-muramoyl-L-alanyl-gamma-D-glutamyl-meso-2,6-diaminopimelate + ADP + phosphate + H(+)
- MurF, UDP-N-acetylmuramyl pentapeptide synthase (COG0770; EC 6.3.2.10): BEQ56_10850 (AOH43928.1, 475 aa)
  UDP-N-acetyl-alpha-D-muramoyl-L-alanyl-gamma-D-glutamyl-L-lysine + D-alanyl-D-alanine + ATP = UDP-N-acetyl-alpha-D-muramoyl-L-alanyl-gamma-D-glutamyl-L-lysyl-D-alanyl-D-alanine + ADP + phosphate + H(+)
- Rfe, UDP-N-acetylmuramyl pentapeptide phosphotransferase/UDP-N-acetylglucosamine-1-phosphate transferase (COG0472; EC 2.7.8.13): BEQ56_01470 (AOH42265.1, 366 aa), BEQ56_10855 (AOH43929.1, 330 aa)
  UDP-N-acetyl-alpha-D-muramoyl-L-alanyl-gamma-D-glutamyl-L-lysyl-D-alanyl-D-alanine + di-trans,octa-cis-undecaprenyl phosphate = Mur2Ac(oyl-L-Ala-gamma-D-Glu-L-Lys-D-Ala-D-Ala)-di-trans,octa-cis-undecaprenyl diphosphate + UMP
- MurG, UDP-N-acetylglucosamine:LPS N-acetylglucosamine transferase (COG0707; EC 2.4.1.227): BEQ56_07760 (AOH43375.1, 415 aa), BEQ56_10865 (AOH43931.1, 757 aa)
  Mur2Ac(oyl-L-Ala-gamma-D-Glu-L-Lys-D-Ala-D-Ala)-di-trans,octa-cis-undecaprenyl diphosphate + UDP-N-acetyl-alpha-D-glucosamine = beta-D-GlcNAc-(1->4)-Mur2Ac(oyl-L-Ala-gamma-D-Glu-L-Lys-D-Ala-D-Ala)-di-trans,octa-cis-undecaprenyl diphosphate + UDP + H(+)
- MurI, Glutamate racemase (COG0796; EC 5.1.1.3): BEQ56_01005 (AOH44340.1, 297 aa)
  L-glutamate = D-glutamate
- DdlA, D-alanine-D-alanine ligase (COG1181; EC 6.3.2.4): BEQ56_06185 (AOH43102.1, 359 aa)
  2 D-alanine + ATP = D-alanyl-D-alanine + ADP + phosphate + H(+)
- Alr, Alanine racemase (COG0787; EC 5.1.1.1): BEQ56_11640 (AOH44068.1, 374 aa)
  L-alanine = D-alanine
